Pathway: Amino sugar and nucleotide sugar metabolism - Candidatus Palibaumannia cicadellinicola B-GSS
KEGG pathway bcig00520
Organism: Candidatus Palibaumannia cicadellinicola B-GSS (Prokaryotes > Bacteria > other Gammaproteobacteria > Palibaumannia)
Genes are placed on KEGG's reference pathway by orthology. The organism may not use every step.
Class: Metabolism > Glycan biosynthesis and metabolism

UDP-MurNAc biosynthesis, Fru-6P => UDP-MurNAc (module M00995, complete in this genome)
1. D-Fructose 6-phosphate => D-Glucosamine 6-phosphate. L-Glutamine + D-Fructose 6-phosphate <=> L-Glutamate + D-Glucosamine 6-phosphate (R00768, EC 2.6.1.16). Catalysed by glutamine---fructose-6-phosphate transaminase (isomerizing): glmS (AB162_117).
2. D-Glucosamine 6-phosphate <=> alpha-D-Glucosamine 1-phosphate. alpha-D-Glucosamine 1-phosphate <=> D-Glucosamine 6-phosphate (R02060, EC 5.4.2.10). Catalysed by phosphoglucosamine mutase: glmM (AB162_582).
3. alpha-D-Glucosamine 1-phosphate => N-Acetyl-alpha-D-glucosamine 1-phosphate. Acetyl-CoA + alpha-D-Glucosamine 1-phosphate <=> CoA + N-Acetyl-alpha-D-glucosamine 1-phosphate (R05332, EC 2.3.1.157). Catalysed by bifunctional UDP-N-acetylglucosamine pyrophosphorylase / glucosamine-1-phosphate N-acetyltransferase: glmU (AB162_118).
4. N-Acetyl-alpha-D-glucosamine 1-phosphate => UDP-N-acetyl-alpha-D-glucosamine. UTP + N-Acetyl-alpha-D-glucosamine 1-phosphate <=> Diphosphate + UDP-N-acetyl-alpha-D-glucosamine (R00416, EC 2.7.7.23). Catalysed by bifunctional UDP-N-acetylglucosamine pyrophosphorylase / glucosamine-1-phosphate N-acetyltransferase: glmU.
5. UDP-N-acetyl-alpha-D-glucosamine => UDP-N-acetyl-3-(1-carboxyvinyl)-D-glucosamine. Phosphoenolpyruvate + UDP-N-acetyl-alpha-D-glucosamine <=> UDP-N-acetyl-3-(1-carboxyvinyl)-D-glucosamine + Orthophosphate (R00660, EC 2.5.1.7). Catalysed by UDP-N-acetylglucosamine 1-carboxyvinyltransferase: murA (AB162_027).
6. UDP-N-acetyl-3-(1-carboxyvinyl)-D-glucosamine => UDP-N-acetylmuramate. UDP-N-acetylmuramate + NAD+ <=> UDP-N-acetyl-3-(1-carboxyvinyl)-D-glucosamine + NADH + H+ (R03191, EC 1.3.1.98). Catalysed by UDP-N-acetylmuramate dehydrogenase: murB (AB162_450). Alternatively: UDP-N-acetylmuramate + NADP+ <=> UDP-N-acetyl-3-(1-carboxyvinyl)-D-glucosamine + NADPH + H+ (R03192, EC 1.3.1.98). Catalysed by UDP-N-acetylmuramate dehydrogenase: murB.

Further reactions
alpha-D-Glucose 6-phosphate <=> beta-D-Fructose 6-phosphate (R02740, EC 5.3.1.9). Catalysed by glucose-6-phosphate isomerase: pgi (AB162_011).
alpha-D-Glucose 6-phosphate <=> D-Fructose 6-phosphate (R13199, EC 5.3.1.9). Catalysed by glucose-6-phosphate isomerase: pgi.
D-Mannose => D-Mannose 6-phosphate. Protein N(pi)-phospho-L-histidine + D-Mannose <=> Protein histidine + D-Mannose 6-phosphate (R02630, EC 2.7.1.191). Catalysed by mannose PTS system EIIAB component: manX (AB162_400); mannose PTS system EIIC component: manY (AB162_399); mannose PTS system EIID component: manZ (AB162_398).

Modules complete in this genome
UDP-GlcNAc biosynthesis, prokaryotes, Fru-6P => UDP-GlcNAc (M00909)
UDP-MurNAc biosynthesis, Fru-6P => UDP-MurNAc (M00995)
